A KEGG organism pathway
Organism: Cupriavidus campinensis (Prokaryotes > Bacteria > Betaproteobacteria > Cupriavidus)
Derived from the reference map by orthology, which does not show that the pathway is active here.

[Genes]
rnc (M5D45_11260): ribonuclease III [K03685; EC 3.1.26.3]
orn (M5D45_11970): oligoribonuclease [K13288; EC 3.1.-.-]

Name of this pathway: Ribosome biogenesis in eukaryotes - Cupriavidus campinensis
KEGG pathway ccam03008
Class: Genetic Information Processing > Translation
